319942.14 (emmamglass/ProbioticsAndWomensHealth): Glycine, serine and threonine metabolism
Organism: Staphylococcus croceilyticus
28 reactions and 33 genes.
The model file names no subsystems; reactions are grouped by the subsystem or pathway that their identifiers have in BiGG, VMH, KEGG or MetaCyc, so a group may be only a fragment of its pathway.
Identifiers like sha:SH1580 are KEGG genes, often of other species, which seem to stand in for this genome's matching genes.

- L-Aspartate + ATP ⇌ 4-Phospho-L-aspartate + ADP in the cytosol. Aspartate Kinase (EC 2.7.2.4), encoded by sha:SH1580 or shh:ShL2_01398.
- NADPH + H+ + 4-Phospho-L-aspartate ⇌ L-Aspartate4-semialdehyde + NADP + Phosphate in the cytosol. Aspartate-Semialdehyde Dehydrogenase (EC 1.2.1.11), encoded by kci:CKCE_0405 or sha:SH1517.
- NAD + L-Homoserine ⇌ NADH + H+ + L-Aspartate4-semialdehyde in the cytosol. Homoserine Dehydrogenase (EC 1.1.1.3), encoded by shom:EGX58_11205.
- NADP + L-Homoserine ⇌ NADPH + H+ + L-Aspartate4-semialdehyde in the cytosol. Homoserine Dehydrogenase (EC 1.1.1.3), encoded by shom:EGX58_11205.
- L-Serine → NH3 + Pyruvate in the cytosol. L-Serine Ammonia-Lyase (EC 4.2.1.13, 4.3.1.17, 4.3.1.19), encoded by sha:SH0972 or sha:SH0538 or sha:SH0539.
- Pyruvate + L-Serine ⇌ L-Alanine + Hydroxypyruvate in the cytosol. Serine--Pyruvate Aminotransferase (EC 2.6.1.51), encoded by mko:MKLM6_1746.
- NAD + Glycerate ⇌ Hydroxypyruvate + NADH + H+ in the cytosol. D-Glycerate Dehydrogenase (EC 1.1.1.26, 1.1.1.29, 1.1.1.81), encoded by sha:SH0752 or sha:SH2023.
- Glyoxalate + L-Serine ⇌ Glycine + Hydroxypyruvate in the cytosol. Serine--Glyoxylate Aminotransferase (EC 2.6.1.45), encoded by mko:MKLM6_1746.
- Lipoylprotein + Glycine + H+ ⇌ S-Aminomethyldihydrolipoylprotein + CO2 in the cytosol. Glycine-Cleavage Complex (Lipoylprotein), Mitochondrial (EC 1.4.4.2), encoded by shom:EGX58_10325 or shh:ShL2_01264.
- Tetrahydrofolate + S-Aminomethyldihydrolipoylprotein ⇌ NH3 + 5-10-Methylenetetrahydrofolate + Dihydrolipolprotein in the cytosol. S-Aminomethyldihydrolipoylprotein:(6S)-Tetrahydrofolate Aminomethyltransferase (Ammonia-Forming) (EC 2.1.2.10), encoded by sha:SH1379.
- L-Serine + Tetrahydrofolate ⇌ H2O + Glycine + 5-10-Methylenetetrahydrofolate in the cytosol. 5,10-Methylenetetrahydrofolate:glycine hydroxymethyltransferase (EC 2.1.2.1), encoded by sha:SH0922.
- Acetyl-CoA + Glycine ⇌ L-2-Amino-acetoacetate + CoA in the cytosol. Acetyl-Coa:Glycine C-Acetyltransferase (EC 2.3.1.29), encoded by sha:SH2457.
- NAD + L-Threonine ⇌ NADH + H+ + L-2-Amino-acetoacetate in the cytosol. L-Threonine:NAD+ oxidoreductase (EC 1.1.1.103), encoded by spib:G8759_17270.
- L-Allothreonine ⇌ Glycine + Acetaldehyde in the cytosol. Rxn0-5234.M.Chlamyexp.L-Allo-Threonine (EC 4.1.2.48, 4.1.2.49, 4.1.2.5), encoded by sha:SH1592.
- L-Threonine ⇌ Glycine + Acetaldehyde in the cytosol. Threonine Aldolase (EC 4.1.2.5), encoded by sha:SH1592.
- L-Glutamate + Glyoxalate ⇌ 2-Oxoglutarate + Glycine in the cytosol. Glycine Transaminase (EC 2.6.1.4, 2.6.1.44), encoded by mko:MKLM6_1746.
- Dihydrolipolprotein + NAD ⇌ NADH + H+ + Lipoylprotein in the cytosol. dihydrolipoylprotein:NAD+ oxidoreductase (EC 1.8.1.4), encoded by sha:SH1397 or shom:EGX58_10405 or sha:SH1856 or sha:SH0227.
- L-Homoserine + ATP → O-Phospho-L-homoserine + ADP + H+ in the cytosol. ATP:L-homoserine O-phosphotransferase (EC 2.7.1.39), encoded by sha:SH1577.
- H2O + O-Phospho-L-homoserine → Phosphate + L-Threonine in the cytosol. O-Phospho-L-homoserine phospho-lyase (adding water) (EC 4.2.3.1, 4.2.99.2), encoded by sha:SH1578.
- L-Threonine → 2-Oxobutyrate + NH3 in the cytosol. L-serine dehydratase (EC 4.3.1.19), encoded by sha:SH0972.
- Ectoine + H2O ⇌ (2S)-2-acetamido-4-aminobutanoate in the cytosol. R09800 (EC 3.5.4.44), encoded by bco:Bcell_3360.
- (2S)-2-acetamido-4-aminobutanoate + H2O ⇌ L-2,4-Diaminobutyrate + Acetate in the cytosol. N2-acetyl-L-2,4-diaminobutanoate amidohydrolase (EC 3.5.1.-, 3.5.1.125), encoded by daa:AKL17_0185.
- L-Serine + Indoleglycerol phosphate ⇌ H2O + L-Tryptophan + Glyceraldehyde3-phosphate in the cytosol. Tryptophan Synthase (EC 4.2.1.20), encoded by shom:EGX58_10995 or sha:SH1536.
- NAD + 3-Phosphoglycerate ⇌ 3-Phosphonooxypyruvate + NADH + H+ in the cytosol. Phosphoglycerate Dehydrogenase (EC 1.1.1.95), encoded by sha:SH1200 or puf:UFO1_3368.
- Betaine aldehyde + H2O + NAD ⇌ BET + NADH + 2 H+ in the cytosol. Betaine-Aldehyde Dehydrogenase (EC 1.2.1.8), encoded by shh:ShL2_00334.
- H2O + NADP + Betaine aldehyde ⇌ NADPH + 2 H+ + BET in the cytosol. P-Cumic Alcohol:Nadp+ Oxidoreductase (EC 1.2.1.8), encoded by shh:ShL2_00334.
- Creatine + H2O → Sarcosine + Urea in the cytosol. Creatine amidinohydrolase (EC 3.5.3.3), encoded by mamo:A6B35_32655.
- H2O + Cystathionine → NH3 + L-Cysteine + 2-Oxobutyrate in the cytosol. Cystathionine gamma-lyase (EC 4.4.1.1), encoded by sha:SH2548.

Genes: shom:EGX58_10325, shh:ShL2_01264, sha:SH1580, shh:ShL2_01398, sha:SH0972, sha:SH0538, sha:SH0539, sha:SH1577, sha:SH1578, sha:SH2457, sha:SH0752, sha:SH2023, sha:SH1592, sha:SH1397, shom:EGX58_10405, sha:SH1856, sha:SH0227, daa:AKL17_0185, kci:CKCE_0405, sha:SH1517, bco:Bcell_3360, shom:EGX58_10995, sha:SH1536, shom:EGX58_11205, spib:G8759_17270, sha:SH1379, mko:MKLM6_1746, sha:SH1200, puf:UFO1_3368, sha:SH0922, shh:ShL2_00334, mamo:A6B35_32655, sha:SH2548